Biosynthesis of unsaturated fatty acids - Mycolicibacterium gadium
KEGG pathway mgad01040
Organism: Mycolicibacterium gadium (Prokaryotes > Bacteria > Actinomycetota > Mycolicibacterium)
The steps and any description are KEGG's general ones. This genome's genes are matched to them by orthology.
Class: Metabolism > Lipid metabolism

Reactions
(6Z,9Z,12Z,15Z,18Z,21Z)-Tetracosahexaenoyl-CoA => (2E,6Z,9Z,12Z,15Z,18Z,21Z)-Tetracosaheptaenoyl-CoA. (6Z,9Z,12Z,15Z,18Z,21Z)-Tetracosahexaenoyl-CoA + Oxygen <=> (2E,6Z,9Z,12Z,15Z,18Z,21Z)-Tetracosaheptaenoyl-CoA + Hydrogen peroxide (R07934, EC 1.3.3.6). Catalysed by acyl-CoA oxidase: MGAD_01900.
(6Z,9Z,12Z,15Z,18Z)-Tetracosapentaenoyl-CoA => (2E,6Z,9Z,12Z,15Z,18Z)-Tetracosahexaenoyl-CoA. (6Z,9Z,12Z,15Z,18Z)-Tetracosapentaenoyl-CoA + Oxygen <=> (2E,6Z,9Z,12Z,15Z,18Z)-Tetracosahexaenoyl-CoA + Hydrogen peroxide (R07950, EC 1.3.3.6). Catalysed by acyl-CoA oxidase: MGAD_01900.
Palmitoyl-CoA => Hexadecanoic acid. Palmitoyl-CoA + H2O <=> CoA + Hexadecanoic acid (R01274, EC 3.1.2.2, 3.1.2.20, 3.1.2.-). Catalysed by acyl-CoA thioesterase I: MGAD_42840; acyl-CoA thioesterase II: MGAD_05010, tesB_1 (MGAD_13890), MGAD_17320, MGAD_22040, MGAD_43540, MGAD_50450, tesB_2 (MGAD_56520).
Octadecanoyl-[acyl-carrier protein] => Oleoyl-[acyl-carrier protein]. Octadecanoyl-[acyl-carrier protein] + 2 Reduced ferredoxin + Oxygen + 2 H+ <=> Oleoyl-[acyl-carrier protein] + 2 Oxidized ferredoxin + 2 H2O (R03370, EC 1.14.19.2). Catalysed by acyl-[acyl-carrier protein] desaturase: MGAD_19540, MGAD_35390; acyl-[acyl-carrier protein] desaturase: MGAD_29720.
Links Stearoyl-CoA and Oleoyl-CoA. Stearoyl-CoA + NADPH + H+ + Oxygen <=> Oleoyl-CoA + NADP+ + 2 H2O (R12048, EC 1.14.19.-). Catalysed by NADPH-dependent stearoyl-CoA 9-desaturase: MGAD_24890, MGAD_25680, MGAD_29200, desA3 (MGAD_43440); stearoyl-CoA 9-desaturase NADPH oxidoreductase: MGAD_24900, MGAD_25690, MGAD_43430.
